MapMan bin: Redox homeostasis > ascorbate-based redox regulation > ascorbate metabolism > L-galactose biosynthesis pathway > phosphomannomutase (PMM)
Species: Amborella trichopoda
Database: MapMan bin assignment (PLAZA 5.0)
Identifier: 10.5.6.1.2
Parent bin: Redox homeostasis > ascorbate-based redox regulation > ascorbate metabolism > L-galactose biosynthesis pathway

Genes assigned to this bin (1):
- ATR0680G146
